Fatty acid biosynthesis in Acetobacter orleanensis

Class: Lipid metabolism. Proteins placed by automatic annotation (unreviewed entries).

Member: enoyl-[acyl-carrier-protein] reductase (NADH) (EC 1.3.1.9). Genes: fabI-2 (AOR01nite_01420, A0A4Y3TLF2)
  a 2,3-saturated acyl-[ACP] + NAD(+) = a (2E)-enoyl-[ACP] + NADH + H(+) [RHEA:10240]
Member: beta-ketoacyl-[acyl-carrier-protein] synthase III (EC 2.3.1.180). Genes: fabH2 (AOR01nite_14640, A0A4Y3TPM1)
  malonyl-[ACP] + acetyl-CoA + H(+) = 3-oxobutanoyl-[ACP] + CO2 + CoA [RHEA:12080]
Member: 3-oxoacyl-[acyl-carrier-protein] reductase (EC 1.1.1.100). Genes: AOR01nite_01120 (A0A4Y3TLC5)
  a (3R)-hydroxyacyl-[ACP] + NADP(+) = a 3-oxoacyl-[ACP] + NADPH + H(+) [RHEA:17397]
Member: beta-ketoacyl-[acyl-carrier-protein] synthase I (EC 2.3.1.41); beta-ketoacyl-[acyl-carrier-protein] synthase II (EC 2.3.1.179). Genes: fabF (AOR01nite_01140, A0A4Y3TKV7)
  a fatty acyl-[ACP] + malonyl-[ACP] + H(+) = a 3-oxoacyl-[ACP] + holo-[ACP] + CO2 [RHEA:22836]
  (9Z)-hexadecenoyl-[ACP] + malonyl-[ACP] + H(+) = 3-oxo-(11Z)-octadecenoyl-[ACP] + holo-[ACP] + CO2 [RHEA:55040]
Other members. Genes: acpP (AOR01nite_01130, A0A4Y3TH89), accB (AOR01nite_17210, A0A4Y3TN83)
